# D-Amino acid metabolism - Coprinopsis cinerea (gray shag)
KEGG pathway cci00470
Organism: Coprinopsis cinerea (gray shag) (Eukaryotes > Fungi > Basidiomycetes > Agaricomycetes)
The steps and any description are KEGG's general ones. This genome's genes are matched to them by orthology.
Class: Metabolism > Metabolism of other amino acids

Reactions:
- cis-4-Hydroxy-D-proline => 1-Pyrroline-4-hydroxy-2-carboxylate. cis-4-Hydroxy-D-proline + Oxygen <=> 1-Pyrroline-4-hydroxy-2-carboxylate + Hydrogen peroxide (R04221, EC 1.4.3.3). Catalysed by D-amino-acid oxidase: CC1G_15725, CC1G_05515.
- D-Arginine => D-Ornithine. D-Arginine + H2O <=> D-Ornithine + Urea (R02458, EC 3.5.3.10). Catalysed by guanidinobutyrase / D-arginase: CC1G_06612.
- D-Ornithine => 5-Amino-2-oxopentanoic acid. D-Ornithine + H2O + Oxygen <=> 5-Amino-2-oxopentanoic acid + Ammonia + Hydrogen peroxide (R02457, EC 1.4.3.3). Catalysed by D-amino-acid oxidase: CC1G_15725, CC1G_05515.
- D-Arginine => 5-Guanidino-2-oxopentanoate. D-Arginine + H2O + Oxygen <=> 5-Guanidino-2-oxopentanoate + Ammonia + Hydrogen peroxide (R02923, EC 1.4.3.3). Catalysed by D-amino-acid oxidase: CC1G_15725, CC1G_05515.
- D-Serine <=> Pyruvate. D-Serine <=> Pyruvate + Ammonia (R00221, EC 4.3.1.18). Catalysed by D-serine ammonia-lyase: CC1G_11234.
- D-Proline => 1-Pyrroline-2-carboxylate. D-Proline + Oxygen <=> 1-Pyrroline-2-carboxylate + Hydrogen peroxide (R02894, EC 1.4.3.3). Catalysed by D-amino-acid oxidase: CC1G_15725, CC1G_05515.
